# Lysine degradation - Achromobacter insolitus
KEGG pathway ais00310
Organism: Achromobacter insolitus (Prokaryotes > Bacteria > Betaproteobacteria > Achromobacter)
Derived from the reference map by orthology, which does not show that the pathway is active here.
Class: Metabolism > Amino acid metabolism

Reactions:
5-Aminopentanoate <=> 5-Oxopentanoate. 5-Aminopentanoate + 2-Oxoglutarate <=> 5-Oxopentanoate + L-Glutamate (R02274, EC 2.6.1.48). Catalysed by 4-aminobutyrate aminotransferase / (S)-3-amino-2-methylpropionate transaminase / 5-aminovalerate transaminase: BUW96_04270.
5-Oxopentanoate <=> Glutarate. 5-Oxopentanoate + NAD+ + H2O <=> Glutarate + NADH + H+ (R02401, EC 1.2.1.20). Catalysed by succinate-semialdehyde dehydrogenase / glutarate-semialdehyde dehydrogenase: BUW96_05845, gabD (BUW96_11575), BUW96_25340, gabD (BUW96_23355).
Glutarate + 2-Oxoglutarate => (S)-2-Hydroxyglutarate + Succinate. Glutarate + 2-Oxoglutarate + Oxygen <=> (S)-2-Hydroxyglutarate + Succinate + CO2 (R12216, EC 1.14.11.64). Catalysed by glutarate dioxygenase: BUW96_04605.
Glutarate => Glutaryl-CoA. Glutarate + Succinyl-CoA <=> Glutaryl-CoA + Succinate (R13035, EC 2.8.3.-). Catalysed by glutaryl-CoA transferase: BUW96_26290, BUW96_27805, BUW96_21265, BUW96_27440.
Glutaryl-CoA => Crotonoyl-CoA. Glutaryl-CoA + Electron-transferring flavoprotein <=> Crotonoyl-CoA + Reduced electron-transferring flavoprotein + CO2 (R02488, EC 1.3.8.6). Catalysed by glutaryl-CoA dehydrogenase: BUW96_13945.
Crotonoyl-CoA => (S)-3-Hydroxybutanoyl-CoA. (S)-3-Hydroxybutanoyl-CoA <=> Crotonoyl-CoA + H2O (R03026, EC 4.2.1.17). Catalysed by enoyl-CoA hydratase: BUW96_27625.
Acetoacetyl-CoA => Acetyl-CoA. 2 Acetyl-CoA <=> CoA + Acetoacetyl-CoA (R00238, EC 2.3.1.9). Catalysed by acetyl-CoA C-acetyltransferase: BUW96_02280, BUW96_08015, BUW96_26320, BUW96_11265, BUW96_11710.
D-Lysine <=> 6-Amino-2-oxohexanoate (R13034). Catalysed by D-lysine oxidase: BUW96_06260.
L-2-Aminoadipate 6-semialdehyde <=> L-2-Aminoadipate (R13037). Catalysed by L-aminoadipate-semialdehyde dehydrogenase: BUW96_12875.
2-Oxoadipate => (R)-2-Hydroxyglutarate. 2-Oxoadipate + Oxygen <=> (R)-2-Hydroxyglutarate + CO2 (R13011, EC 1.13.11.93). Catalysed by 2-oxoadipate dioxygenase/decarboxylase: BUW96_19920.
[Dihydrolipoyllysine-residue succinyltransferase] S-glutaryldihydrolipoyllysine => Glutaryl-CoA. Glutaryl-CoA + Enzyme N6-(dihydrolipoyl)lysine <=> CoA + [Dihydrolipoyllysine-residue succinyltransferase] S-glutaryldihydrolipoyllysine (R02571, EC 2.3.1.61). Catalysed by 2-oxoglutarate dehydrogenase E2 component (dihydrolipoamide succinyltransferase): BUW96_18180.
Enzyme N6-(dihydrolipoyl)lysine => Enzyme N6-(lipoyl)lysine. Enzyme N6-(dihydrolipoyl)lysine + NAD+ <=> Enzyme N6-(lipoyl)lysine + NADH + H+ (R07618, EC 1.8.1.4). Catalysed by dihydrolipoyl dehydrogenase: BUW96_06995, BUW96_03255, BUW96_03685, BUW96_28365, BUW96_18175, BUW96_13445.
(S)-5-Amino-3-oxohexanoic acid => Acetoacetate + L-3-Aminobutyryl-CoA. (S)-5-Amino-3-oxohexanoic acid + Acetyl-CoA <=> L-3-Aminobutyryl-CoA + Acetoacetate (R10564, EC 2.3.1.247). Catalysed by 3-keto-5-aminohexanoate cleavage enzyme: BUW96_02570, BUW96_27005.
D-Lysine <=> 6-Amino-2-oxohexanoate. D-Lysine + 2-Oxo acid <=> 6-Amino-2-oxohexanoate + D-Amino acid (R02851, EC 2.6.1.21). Catalysed by D-alanine transaminase: BUW96_08945, BUW96_24615.
L-Hydroxylysine => 5-Phosphooxy-L-lysine. GTP + L-Hydroxylysine <=> GDP + 5-Phosphooxy-L-lysine (R03378, EC 2.7.1.81). Catalysed by hydroxylysine kinase: BUW96_19460.
4-Trimethylammoniobutanal => 4-Trimethylammoniobutanoate. 4-Trimethylammoniobutanal + NAD+ + H2O <=> 4-Trimethylammoniobutanoate + NADH + H+ (R03283, EC 1.2.1.3). Catalysed by aldehyde dehydrogenase (NAD+): BUW96_03155.
